AGORA2 Oribacterium sinus F0268: Aminosugar metabolism
Organism: Oribacterium sinus F0268
13 reactions and 12 genes.
Reactions are grouped by the subsystem they have in other AGORA2 strains.

1. N-Acetylneuraminate lyase (ACNML), EC 4.1.3.3
   N-acetylneuraminate => N-acetyl-D-mannosamine + Pyruvate  (cytoplasm)
   Genes: g.2530.peg.2158 or g.2530.peg.2158

2. N-Acetyl-D-Mannosamine Kinase (AMANK), EC 2.7.1.60
   N-acetyl-D-mannosamine + ATP => N-acetyl-D-mannosamine 6-phosphate(2-) + ADP + H+  (cytoplasm)
   Genes: g.2530.peg.2114

3. N-acetylmannosamine 6-phosphate epimerase (AMANAPEr), EC 5.1.3.9
   N-acetyl-D-mannosamine 6-phosphate(2-) <=> N-acetyl-D-glucosamine 6-phosphate(2-)  (cytoplasm)
   Genes: g.2530.peg.2130

4. Phosphoacetylglucosamine Mutase (ACGAMPM), EC 5.4.2.3
   N-acetyl-D-glucosamine 6-phosphate(2-) <=> N-Acetyl-D-glucosamine 1-phosphate  (cytoplasm)
   Genes: g.2530.peg.1188

5. UDP-N-Acetylglucosamine Diphosphorylase (UAGDP), EC 2.7.7.23
   N-Acetyl-D-glucosamine 1-phosphate + H+ + UTP => Diphosphate + UDP-N-acetyl-alpha-D-glucosamine(2-)  (cytoplasm)
   Genes: 585501.3.229_4_5.peg

6. UDP-N-acetylglucosamine 2-epimerase (UAG2E), EC 5.1.3.14
   UDP-N-acetyl-alpha-D-glucosamine(2-) <=> UDP-N-acetyl-D-mannosamine  (cytoplasm)

7. beta-1,4-N-acetylmannosaminyltransferase (UACMAMAT), EC 2.4.1.187
   UDP-N-acetyl-D-mannosamine + Undecaprenyl diphospho N-acetyl-glucosamine <=> N-Acetyl-beta-D-mannosaminyl-1,4-N-acetyl-D- glucosaminyldiphosphoundecaprenol + H+ + UDP  (cytoplasm)

8. UDP-N-Acetylglucosamine 4-Epimerase (UAG4E), EC 5.1.3.7
   UDP-N-acetyl-alpha-D-glucosamine(2-) <=> UDP-N-acetyl-D-galactosamine(2-)  (cytoplasm)
   Genes: g.2530.peg.1058 or g.2530.peg.65

9. UDP-N-acetylglucosamine 1-carboxyvinyltransferase (EC 2.5.1.7) (UAGCVT_r)
   Phosphoenolpyruvate + UDP-N-acetyl-alpha-D-glucosamine(2-) <=> phosphate + UDP-N-acetyl-3-O-(1-carboxyvinyl)-D-glucosamine  (cytoplasm)
   Genes: g.2530.peg.856

10. N-Acetylglucosamine-6-Phosphate Deacetylase (AGDC), EC 3.5.1.25
   N-acetyl-D-glucosamine 6-phosphate(2-) + H2O => Acetate + D-Glucosamine 6-phosphate  (cytoplasm)
   Genes: g.2530.peg.2296

11. Glucosamine-6-Phosphate Deaminase (G6PDA), EC 3.5.99.6
   D-Glucosamine 6-phosphate + H2O => D-Fructose 6-phosphate + Ammonium  (cytoplasm)
   Genes: g.2530.peg.1142

12. Glutamine-Fructose-6-Phosphate Transaminase (GF6PTA), EC 2.6.1.16
   D-Fructose 6-phosphate + L-glutamine => D-Glucosamine 6-phosphate + L-glutamate  (cytoplasm)
   Genes: 585501.3.896.peg

13. UDPgalactopyranose mutase (UDPGALM), EC 5.4.99.9
   UDP-D-galactose(2-) => UDP-D-galacto-1,4-furanose  (cytoplasm)
   Genes: g.2530.peg.411